MapMan bin: Lipid metabolism > fatty acid biosynthesis > plastidial fatty acid synthase (ptFAS) system > ketoacyl-ACP synthase (ptKAS) activities
Species: Asparagus officinalis
Database: MapMan bin assignment (PLAZA 5.0)
Identifier: 5.1.4.2
Parent bin: Lipid metabolism > fatty acid biosynthesis > plastidial fatty acid synthase (ptFAS) system
Child terms with annotated genes: Lipid metabolism > fatty acid biosynthesis > plastidial fatty acid synthase (ptFAS) system > ketoacyl-ACP synthase (ptKAS) activities > ketoacyl-ACP synthase I (4); Lipid metabolism > fatty acid biosynthesis > plastidial fatty acid synthase (ptFAS) system > ketoacyl-ACP synthase (ptKAS) activities > ketoacyl-ACP synthase II (2); Lipid metabolism > fatty acid biosynthesis > plastidial fatty acid synthase (ptFAS) system > ketoacyl-ACP synthase (ptKAS) activities > ketoacyl-ACP synthase III (2)

Lipid metabolism > fatty acid biosynthesis > plastidial fatty acid synthase (ptFAS) system > ketoacyl-ACP synthase (ptKAS) activities > ketoacyl-ACP synthase I (4):
evm.TU.AsparagusV1_09.896.V1.1, evm.TU.AsparagusV1_05.1127.V1.1, evm.TU.AsparagusV1_07.924.V1.1, evm.TU.AsparagusV1_01.1896.V1.1

Lipid metabolism > fatty acid biosynthesis > plastidial fatty acid synthase (ptFAS) system > ketoacyl-ACP synthase (ptKAS) activities > ketoacyl-ACP synthase II (2):
evm.TU.AsparagusV1_03.1383.V1.1, evm.TU.AsparagusV1_07.3661.V1.1

Lipid metabolism > fatty acid biosynthesis > plastidial fatty acid synthase (ptFAS) system > ketoacyl-ACP synthase (ptKAS) activities > ketoacyl-ACP synthase III (2):
evm.TU.AsparagusV1_05.3175.V1.1, evm.TU.AsparagusV1_01.176.V1.1
